Protein biosynthesis > ribosome biogenesis > rRNA biosynthesis > post-transcriptional rRNA modification > methylation > C/D small nucleolar ribonucleoprotein (snoRNP) rRNA methylation complex > snoRNP scaffold component Nop58
Oryza sativa Japonica Group, MapMan bin assignment (MapMan store resource 541)

Identifier: 17.1.1.2.1.5.3
Parent bin: Protein biosynthesis > ribosome biogenesis > rRNA biosynthesis > post-transcriptional rRNA modification > methylation > C/D small nucleolar ribonucleoprotein (snoRNP) rRNA methylation complex

Genes assigned to this bin (2):
- LOC4332840 (probable nucleolar protein 5-2)
- LOC4332841 (probable nucleolar protein 5-2)
